Organism: Anaerosacchariphilus polymeriproducens. Proteins placed by automatic annotation (unreviewed entries).

Other members. Genes: DWV06_10950 (A0A371AUB0)

Pathway: xylan degradation (glycan degradation) in Anaerosacchariphilus polymeriproducens.
